1-deoxy-D-xylulose 5-phosphate biosynthesis in Pseudonocardia petroleophila

Class: Metabolic intermediate biosynthesis. Proteins placed by automatic annotation (unreviewed entries).

Sub-pathway: 1-deoxy-D-xylulose 5-phosphate from D-glyceraldehyde 3-phosphate and pyruvate
Step 1 of 1: 1-deoxy-D-xylulose-5-phosphate synthase (EC 2.2.1.7). Genes: dxs (H6H00_27035, A0A7G7MG07)
  D-glyceraldehyde 3-phosphate + pyruvate + H(+) = 1-deoxy-D-xylulose 5-phosphate + CO2 [RHEA:12605]
